One subsystem of EMBL GEMs Thiomicrospira microaerophila ASL8 2, a genome-scale metabolic model of Thiomicrospira microaerophila ASL8 2: 19 reactions and 21 genes.
The model file names no subsystems; reactions are grouped by the subsystem or pathway that their identifiers have in BiGG, VMH, KEGG or MetaCyc, so a group may be only a fragment of its pathway.

1. 3-deoxy-D-arabino-heptulosonate 7-phosphate synthetase, EC 2.5.1.54
   D-Erythrose 4-phosphate + H2O + Phosphoenolpyruvate => 2-Dehydro-3-deoxy-D-arabino-heptonate 7-phosphate + Phosphate  (cytosol)
   Genes: WP_044414020.1

2. 3-dehydroquinate synthase, EC 4.2.3.4
   2-Dehydro-3-deoxy-D-arabino-heptonate 7-phosphate => 3-Dehydroquinate + Phosphate  (cytosol)
   Genes: WP_083944912.1

3. 3-dehydroquinate dehydratase, irreversible, EC 4.2.1.10
   3-Dehydroquinate => 3-Dehydroshikimate + H2O  (cytosol)
   Genes: WP_044406325.1

4. Shikimate dehydrogenase, EC 1.1.1.282
   3-Dehydroshikimate + H+ + NADPH <=> NADP+ + Shikimate  (cytosol)
   Genes: WP_044413846.1

5. Shikimate kinase, EC 2.7.1.71
   ATP + Shikimate => ADP + H+ + Shikimate 5-phosphate  (cytosol)
   Genes: WP_044408197.1

6. 3-phosphoshikimate 1-carboxyvinyltransferase, EC 2.5.1.19
   Phosphoenolpyruvate + Shikimate 5-phosphate <=> 5-O-(1-Carboxyvinyl)-3-phosphoshikimate + Phosphate  (cytosol)
   Genes: WP_044406164.1

7. Chorismate synthase, EC 4.2.3.5
   5-O-(1-Carboxyvinyl)-3-phosphoshikimate => Chorismate + Phosphate  (cytosol)
   Genes: WP_044412902.1

8. Anthranilate synthase, EC 4.1.3.27
   Chorismate + L-Glutamine => Anthranilate + L-Glutamate + H+ + Pyruvate  (cytosol)
   Genes: WP_044408625.1 and WP_044408628.1

9. Anthranilate phosphoribosyltransferase, EC 2.4.2.18
   Anthranilate + 5-Phospho-alpha-D-ribose 1-diphosphate => Diphosphate + N-(5-Phospho-D-ribosyl)anthranilate  (cytosol)
   Genes: WP_044408622.1 or WP_044411971.1

10. Phosphoribosylanthranilate isomerase (irreversible), EC 5.3.1.24
   N-(5-Phospho-D-ribosyl)anthranilate => 1-(2-Carboxyphenylamino)-1-deoxy-D-ribulose 5-phosphate  (cytosol)
   Genes: WP_083944882.1

11. Indole-3-glycerol-phosphate synthase, EC 4.1.1.48
   1-(2-Carboxyphenylamino)-1-deoxy-D-ribulose 5-phosphate + H+ => C'-(3-Indolyl)-glycerol 3-phosphate + CO2 + H2O  (cytosol)
   Genes: WP_044408618.1

12. Tryptophan synthase (indoleglycerol phosphate), EC 4.2.1.20
   C'-(3-Indolyl)-glycerol 3-phosphate + L-Serine => Glyceraldehyde 3-phosphate + H2O + L-Tryptophan  (cytosol)
   Genes: WP_044407455.1 and WP_044407457.1

13. Tryptophan synthase (indoleglycerol phosphate), EC 4.2.1.20
   C'-(3-Indolyl)-glycerol 3-phosphate => Glyceraldehyde 3-phosphate + Indole  (cytosol)
   Genes: WP_044407455.1

14. Tryptophan synthase (indole), EC 4.2.1.20
   Indole + L-Serine => H2O + L-Tryptophan  (cytosol)
   Genes: WP_044407457.1

15. Phenylalanine transaminase, EC 2.6.1.9
   2-Oxoglutarate + L-Phenylalanine <=> L-Glutamate + Phenylpyruvate  (cytosol)
   Genes: WP_044406159.1 or WP_044407244.1 or WP_044410377.1 or WP_044410797.1

16. Tyrosine transaminase, EC 2.6.1.1, 2.6.1.5, 2.6.1.57
   2-Oxoglutarate + L-Tyrosine <=> 3-(4-Hydroxyphenyl)pyruvate + L-Glutamate  (cytosol)
   Genes: WP_044406159.1 or WP_044407244.1 or WP_044410377.1

17. Chorismate mutase, EC 5.4.99.5
   Chorismate => Prephenate  (cytosol)
   Genes: WP_044406156.1

18. Prephenate dehydrogenase, EC 1.3.1.12
   NAD+ + Prephenate => 3-(4-Hydroxyphenyl)pyruvate + CO2 + NADH  (cytosol)
   Genes: WP_044406162.1 or WP_044406164.1

19. Prephenate dehydratase, EC 4.2.1.91
   H+ + Prephenate => CO2 + H2O + Phenylpyruvate  (cytosol)
   Genes: WP_044406156.1

Genes: WP_044408622.1, WP_044411971.1, WP_044408625.1, WP_044408628.1, WP_044406156.1, WP_044412902.1, WP_044414020.1, WP_083944912.1, WP_044406325.1, WP_044408618.1, WP_044406159.1, WP_044407244.1, WP_044410377.1, WP_044410797.1, WP_044406162.1, WP_044406164.1, WP_083944882.1, WP_044413846.1, WP_044408197.1, WP_044407455.1, WP_044407457.1

Subsystem: Tyrosine, Tryptophan, and Phenylalanine Metabolism